Selenocysteinyl-tRNA(Sec) biosynthesis in Massilia forsythiae

Class: Aminoacyl-tRNA biosynthesis. Proteins placed by automatic annotation (unreviewed entries).

Sub-pathway: L-seryl-tRNA(Sec) from L-serine and tRNA(Sec)
Step 1 of 1: serine--tRNA ligase (EC 6.1.1.11). Genes: serS (HH212_25535, A0A7Z2ZWA2)
  tRNA(Ser) + L-serine + ATP = L-seryl-tRNA(Ser) + AMP + diphosphate + H(+) [RHEA:12292]
  tRNA(Sec) + L-serine + ATP = L-seryl-tRNA(Sec) + AMP + diphosphate + H(+) [RHEA:42580]

Sub-pathway: selenocysteinyl-tRNA(Sec) from L-seryl-tRNA(Sec) (bacterial route)
Step 1 of 1: L-seryl-tRNA(Sec) selenium transferase (EC 2.9.1.1). Genes: selA (HH212_21880, A0A7Z2W005)
  L-seryl-tRNA(Sec) + selenophosphate + H(+) = L-selenocysteinyl-tRNA(Sec) + phosphate [RHEA:22728]
